Protein homeostasis > protein quality control > ER Quality Control (ERQC) machinery > BiP chaperone system > nucleotide exchange factor (Grp170)
Cardamine hirsuta, MapMan bin assignment (PLAZA 5.0)

Identifier: 19.1.1.2.5
Parent bin: Protein homeostasis > protein quality control > ER Quality Control (ERQC) machinery > BiP chaperone system

Genes assigned to this bin (1):
- CARHR223160
